Organism: Rattus norvegicus (translated from human by orthology)
Evidence: text mining, prediction, high-throughput screens or automatic expansion of pathway diagrams; not curated as such by hand

Text-mined or predicted regulation:
Transcription factors without a cited paper, each regulates transcription of [this gene product]: A0A8I5ZMQ8, Egr1, Fos, Foxa1, Gata2, Gata3, Hnf4a [PAZAR, DoRothEA confidence D]; A6IQQ6 [ReMap, DoRothEA confidence D]; A6JL60 [ENCODE-proximal]; Ets1 [JASPAR, PAZAR, DoRothEA confidence C]

Target: Alkbh3
Identifier: Q5XIC8
Protein name: Alpha-ketoglutarate-dependent dioxygenase alkB homolog 3